Coenzyme F420 biosynthesis in Marinitenerispora sediminis

Class: Cofactor biosynthesis. Proteins placed by automatic annotation (unreviewed entries).

Member: phosphoenolpyruvate guanylyltransferase (EC 2.7.7.105). Genes: cofC (DEF24_01205, A0A368TEK8)
  phosphoenolpyruvate + GTP + H(+) = enolpyruvoyl-2-diphospho-5'-guanosine + diphosphate [RHEA:30519]
